Pyruvate oxidation in Melioribacter roseus P3M-2

Genome GCF_000279145.1 (Other_Bacteria); 7 of 10 orthologous groups present.

- AcoB, Pyruvate/2-oxoglutarate/acetoin dehydrogenase complex, dehydrogenase (E1) component, beta subunit (COG0022; EC 1.2.4.1): MROS_RS11635 (WP_014856920.1, 692 aa)
  N(6)-[(R)-lipoyl]-L-lysyl-[protein] + pyruvate + H(+) = N(6)-[(R)-S(8)-acetyldihydrolipoyl]-L-lysyl-[protein] + CO2
- AceF, Pyruvate/2-oxoglutarate dehydrogenase complex, dihydrolipoamide acyltransferase (E2) component (COG0508; EC 2.3.1.12): MROS_RS04445 (WP_014855535.1, 539 aa), MROS_RS11640 (WP_014856921.1, 520 aa)
  N(6)-[(R)-dihydrolipoyl]-L-lysyl-[protein] + acetyl-CoA = N(6)-[(R)-S(8)-acetyldihydrolipoyl]-L-lysyl-[protein] + CoA
- PorA, Pyruvate:ferredoxin oxidoreductase or related 2-oxoacid:ferredoxin oxidoreductase, alpha subunit (COG0674; EC 1.2.7.1): MROS_RS10200 (WP_014856641.1, 613 aa), MROS_RS11655 (WP_014856924.1, 357 aa), MROS_RS13700 (WP_014857323.1, 1196 aa)
  2 oxidized [2Fe-2S]-[ferredoxin] + pyruvate + CoA = 2 reduced [2Fe-2S]-[ferredoxin] + acetyl-CoA + CO2 + H(+)
- PorB, Pyruvate:ferredoxin oxidoreductase or related 2-oxoacid:ferredoxin oxidoreductase, beta subunit (COG1013; EC 1.2.7.1): MROS_RS10205 (WP_014856642.1, 344 aa), MROS_RS11660 (WP_226990951.1, 274 aa), MROS_RS13700 (WP_014857323.1, 1196 aa)
  2 oxidized [2Fe-2S]-[ferredoxin] + pyruvate + CoA = 2 reduced [2Fe-2S]-[ferredoxin] + acetyl-CoA + CO2 + H(+)
- PorG, Pyruvate:ferredoxin oxidoreductase or related 2-oxoacid:ferredoxin oxidoreductase, gamma subunit (COG1014; EC 1.2.7.1): MROS_RS10200 (WP_014856641.1, 613 aa), MROS_RS11665 (WP_226990952.1, 188 aa), MROS_RS13700 (WP_014857323.1, 1196 aa)
  2 oxidized [2Fe-2S]-[ferredoxin] + pyruvate + CoA = 2 reduced [2Fe-2S]-[ferredoxin] + acetyl-CoA + CO2 + H(+)
- AcoA, TPP-dependent pyruvate or acetoin dehydrogenase subunit alpha (COG1071; EC 1.2.4.1): MROS_RS11635 (WP_014856920.1, 692 aa)
  N(6)-[(R)-lipoyl]-L-lysyl-[protein] + pyruvate + H(+) = N(6)-[(R)-S(8)-acetyldihydrolipoyl]-L-lysyl-[protein] + CO2
- AceE, Pyruvate dehydrogenase complex, dehydrogenase (E1) component (COG2609; EC 1.2.4.1): MROS_RS04450 (WP_014855536.1, 892 aa)
  N(6)-[(R)-lipoyl]-L-lysyl-[protein] + pyruvate + H(+) = N(6)-[(R)-S(8)-acetyldihydrolipoyl]-L-lysyl-[protein] + CO2
Not found in this genome: PorD (COG1144), PflD (COG1882), PDC1 (COG3961)
